IMP biosynthesis via de novo pathway in Ferriphaselus amnicola

Class: Purine metabolism. Proteins placed by automatic annotation (unreviewed entries).

Sub-pathway: IMP from 5-formamido-1-(5-phospho-D-ribosyl)imidazole-4-carboxamide
Step 1 of 1: IMP cyclohydrolase (EC 3.5.4.10); phosphoribosylaminoimidazolecarboxamide formyltransferase (EC 2.1.2.3). Genes: purH (OYT1_ch0312, A0A2Z6G937)
  IMP + H2O = 5-formamido-1-(5-phospho-D-ribosyl)imidazole-4-carboxamide [RHEA:18445]
  (6R)-10-formyltetrahydrofolate + 5-amino-1-(5-phospho-beta-D-ribosyl)imidazole-4-carboxamide = 5-formamido-1-(5-phospho-D-ribosyl)imidazole-4-carboxamide + (6S)-5,6,7,8-tetrahydrofolate [RHEA:22192]

Sub-pathway: N(1)-(5-phospho-D-ribosyl)glycinamide from 5-phospho-alpha-D-ribose 1-diphosphate
Step 1 of 2: amidophosphoribosyltransferase (EC 2.4.2.14). Genes: purF (OYT1_ch0778, A0A2Z6GA61)
  5-phospho-beta-D-ribosylamine + L-glutamate + diphosphate = 5-phospho-alpha-D-ribose 1-diphosphate + L-glutamine + H2O [RHEA:14905]
Step 2 of 2: phosphoribosylamine--glycine ligase (EC 6.3.4.13). Genes: purD (OYT1_ch0314, A0A2Z6G8V5)
  5-phospho-beta-D-ribosylamine + glycine + ATP = N(1)-(5-phospho-beta-D-ribosyl)glycinamide + ADP + phosphate + H(+) [RHEA:17453]

Sub-pathway: N(2)-formyl-N(1)-(5-phospho-D-ribosyl)glycinamide from N(1)-(5-phospho-D-ribosyl)glycinamide (10-formyl THF route)
Step 1 of 1: phosphoribosylglycinamide formyltransferase 1 (EC 2.1.2.2). Genes: purN (OYT1_ch2116, A0A2Z6GDE7)
  N(1)-(5-phospho-beta-D-ribosyl)glycinamide + (6R)-10-formyltetrahydrofolate = N(2)-formyl-N(1)-(5-phospho-beta-D-ribosyl)glycinamide + (6S)-5,6,7,8-tetrahydrofolate + H(+) [RHEA:15053]

Sub-pathway: N(2)-formyl-N(1)-(5-phospho-D-ribosyl)glycinamide from N(1)-(5-phospho-D-ribosyl)glycinamide (formate route)
Step 1 of 1: phosphoribosylglycinamide formyltransferase 2 (EC 6.3.1.21). Genes: purT (OYT1_ch2062, A0A2Z6GDP9)
  N(1)-(5-phospho-beta-D-ribosyl)glycinamide + formate + ATP = N(2)-formyl-N(1)-(5-phospho-beta-D-ribosyl)glycinamide + ADP + phosphate + H(+) [RHEA:24829]

Sub-pathway: 5-amino-1-(5-phospho-D-ribosyl)imidazole from N(2)-formyl-N(1)-(5-phospho-D-ribosyl)glycinamide
Step 1 of 2: phosphoribosylformylglycinamidine synthase (EC 6.3.5.3). Genes: purL (OYT1_ch1944, A0A2Z6GDG5)
  N(2)-formyl-N(1)-(5-phospho-beta-D-ribosyl)glycinamide + L-glutamine + ATP + H2O = 2-formamido-N(1)-(5-O-phospho-beta-D-ribosyl)acetamidine + L-glutamate + ADP + phosphate + H(+) [RHEA:17129]
Step 2 of 2: phosphoribosylformylglycinamidine cyclo-ligase (EC 6.3.3.1). Genes: purM (OYT1_ch2112, A0A2Z6GDT7)
  2-formamido-N(1)-(5-O-phospho-beta-D-ribosyl)acetamidine + ATP = 5-amino-1-(5-phospho-beta-D-ribosyl)imidazole + ADP + phosphate + H(+) [RHEA:23032]

Sub-pathway: 5-amino-1-(5-phospho-D-ribosyl)imidazole-4-carboxylate from 5-amino-1-(5-phospho-D-ribosyl)imidazole (N5-CAIR route)
Step 2 of 2: 5-(carboxyamino)imidazole ribonucleotide mutase (EC 5.4.99.18). Genes: purE (OYT1_ch0051, A0A2Z6G833)
  5-carboxyamino-1-(5-phospho-D-ribosyl)imidazole + H(+) = 5-amino-1-(5-phospho-D-ribosyl)imidazole-4-carboxylate [RHEA:13193]

Sub-pathway: 5-amino-1-(5-phospho-D-ribosyl)imidazole-4-carboxamide from 5-amino-1-(5-phospho-D-ribosyl)imidazole-4-carboxylate
Step 1 of 2: phosphoribosylaminoimidazolesuccinocarboxamide synthase (EC 6.3.2.6). Genes: purC (OYT1_ch0052, A0A2Z6G848)
  5-amino-1-(5-phospho-D-ribosyl)imidazole-4-carboxylate + L-aspartate + ATP = (2S)-2-[5-amino-1-(5-phospho-beta-D-ribosyl)imidazole-4-carboxamido]succinate + ADP + phosphate + 2 H(+) [RHEA:22628]
Step 2 of 2: adenylosuccinate lyase (EC 4.3.2.2). Genes: OYT1_ch2383 (A0A2Z6GEB0)
  N(6)-(1,2-dicarboxyethyl)-AMP = fumarate + AMP [RHEA:16853]
  (2S)-2-[5-amino-1-(5-phospho-beta-D-ribosyl)imidazole-4-carboxamido]succinate = 5-amino-1-(5-phospho-beta-D-ribosyl)imidazole-4-carboxamide + fumarate [RHEA:23920]

Sub-pathway: formate from 10-formyl-5,6,7,8-tetrahydrofolate
Step 1 of 1: formyltetrahydrofolate deformylase (EC 3.5.1.10). Genes: purU (OYT1_ch0049, A0A2Z6G857)
  (6R)-10-formyltetrahydrofolate + H2O = (6S)-5,6,7,8-tetrahydrofolate + formate + H(+) [RHEA:19833]
